# Galactose metabolism - Pseudomonas multiresinivorans
KEGG pathway pmui00052
Organism: Pseudomonas multiresinivorans (Prokaryotes > Bacteria > other Gammaproteobacteria > Pseudomonas)
Derived from the reference map by orthology, which does not show that the pathway is active here.
Class: Metabolism > Carbohydrate metabolism

[Reactions]
  UDP-alpha-D-galactose <=> UDP-glucose. UDP-glucose <=> UDP-alpha-D-galactose (R00291, EC 5.1.3.2). Catalysed by UDP-glucose 4-epimerase: G4G71_02995, galE (G4G71_27550), G4G71_29040.
  alpha-D-Glucose <=> alpha-D-Glucose 6-phosphate. ATP + alpha-D-Glucose <=> ADP + alpha-D-Glucose 6-phosphate (R01786, EC 2.7.1.2). Catalysed by glucokinase: G4G71_23725.
  D-Glucose 1-phosphate <=> UDP-glucose. UTP + D-Glucose 1-phosphate <=> Diphosphate + UDP-glucose (R00289, EC 2.7.7.9). Catalysed by UTP--glucose-1-phosphate uridylyltransferase: galU (G4G71_14665).
  D-Glucose 1-phosphate <=> alpha-D-Glucose 6-phosphate (R00959, EC 5.4.2.2). Catalysed by phosphomannomutase / phosphoglucomutase: G4G71_03955.
